EMBL GEMs Halothermothrix orenii H 168 H 168 DSM 9562: Valine, leucine, and isoleucine metabolism
Organism: Halothermothrix orenii H 168 H 168 DSM 9562
17 reactions and 12 genes.
The model file names no subsystems; reactions are grouped by the subsystem or pathway that their identifiers have in BiGG, VMH, KEGG or MetaCyc, so a group may be only a fragment of its pathway.

1. Acetolactate synthase, EC 2.2.1.6
   H+ + 2 Pyruvate => (S)-2-Acetolactate + CO2  (cytosol)
   Genes: WP_012636022.1 and WP_012636023.1

2. Ketol-acid reductoisomerase (2,3-dihydroxy-3-methylbutanoate), EC 1.1.1.86
   (R)-2,3-Dihydroxy-3-methylbutanoate + NADP+ <=> (S)-2-Acetolactate + H+ + NADPH  (cytosol)
   Genes: WP_012636024.1

3. Dihydroxy-acid dehydratase (2,3-dihydroxy-3-methylbutanoate), EC 4.2.1.9
   (R)-2,3-Dihydroxy-3-methylbutanoate => 3-Methyl-2-oxobutanoate + H2O  (cytosol)
   Genes: WP_012636021.1

4. 2-isopropylmalate synthase, EC 2.3.3.13
   3-Methyl-2-oxobutanoate + Acetyl-CoA + H2O => 3-Carboxy-3-hydroxy-4-methylpentanoate + CoA + H+  (cytosol)
   Genes: WP_012636025.1 or WP_012636029.1

5. 2-isopropylmalate hydratase, EC 4.2.1.33
   2-Isopropylmaleate + H2O <=> 3-Carboxy-3-hydroxy-4-methylpentanoate  (cytosol)
   Genes: WP_012636026.1 and WP_012636027.1

6. Valine dehydrogenase, EC 1.4.1.23, 1.4.1.9
   H2O + NAD+ + L-Valine <=> 3-Methyl-2-oxobutanoate + H+ + NADH + Ammonium  (cytosol)
   Genes: WP_012635620.1

7. Valine transaminase, EC 2.6.1.6
   2-Oxoglutarate + L-Valine <=> 3-Methyl-2-oxobutanoate + L-Glutamate  (cytosol)
   Genes: WP_012636020.1

8. Isoleucine transaminase, EC 2.6.1.42
   2-Oxoglutarate + L-Isoleucine <=> (S)-3-Methyl-2-oxopentanoate + L-Glutamate  (cytosol)
   Genes: WP_012636020.1

9. Leucine transaminase, EC 2.6.1.67
   2-Oxoglutarate + L-Leucine <=> 4-Methyl-2-oxopentanoate + L-Glutamate  (cytosol)
   Genes: WP_012636020.1

10. L leucine dehydrogenase, EC 1.4.1.9
   H2O + L-Leucine + NAD+ <=> 4-Methyl-2-oxopentanoate + H+ + NADH + Ammonium  (cytosol)
   Genes: WP_012635620.1

11. 3-isopropylmalate dehydrogenase, EC 1.1.1.85
   3-Carboxy-2-hydroxy-4-methylpentanoate + NAD+ => 3-Carboxy-4-methyl-2-oxopentanoate + H+ + NADH  (cytosol)
   Genes: WP_012636028.1

12. 2-Oxo-4-methyl-3-carboxypentanoate decarboxylation, EC 1.1.1.85
   3-Carboxy-4-methyl-2-oxopentanoate + H+ => 4-Methyl-2-oxopentanoate + CO2  (cytosol)
   Genes: none (spontaneous)

13. 3-isopropylmalate dehydratase, EC 4.2.1.33
   3-Carboxy-2-hydroxy-4-methylpentanoate <=> 2-Isopropylmaleate + H2O  (cytosol)
   Genes: WP_012636026.1 and WP_012636027.1

14. L-threonine deaminase, EC 4.3.1.19
   L-Threonine => 2-Oxobutanoate + Ammonium  (cytosol)
   Genes: WP_012635874.1

15. 2-aceto-2-hydroxybutanoate synthase, EC 2.2.1.6
   2-Oxobutanoate + H+ + Pyruvate => (S)-2-Aceto-2-hydroxybutanoate + CO2  (cytosol)
   Genes: WP_012636022.1 and WP_012636023.1

16. Ketol-acid reductoisomerase (2-Acetolactate), EC 1.1.1.86
   (S)-2-Aceto-2-hydroxybutanoate + H+ + NADPH <=> (R)-2,3-Dihydroxy-3-methylpentanoate + NADP+  (cytosol)
   Genes: WP_012636024.1

17. Dihydroxy-acid dehydratase (2,3-dihydroxy-3-methylpentanoate), EC 4.2.1.9
   (R)-2,3-Dihydroxy-3-methylpentanoate => (S)-3-Methyl-2-oxopentanoate + H2O  (cytosol)
   Genes: WP_012636021.1